A KEGG organism pathway
Organism: Methylobacterium aquaticum (Prokaryotes > Bacteria > Alphaproteobacteria > Methylobacterium)
The steps and any description are KEGG's general ones. This genome's genes are matched to them by orthology.

## Reactions
  3-[(3aS,4S,5R,7aS)-5-Hydroxy-7a-methyl-1-oxooctahydro-1H-inden-4-yl]-3-oxopropanoyl-CoA => Acetyl-CoA + (3aS,4S,5R,7aS)-5-Hydroxy-7a-methyl-1-oxooctahydro-1H-indene-4-carboxyl-CoA. 3-[(3aS,4S,5R,7aS)-5-Hydroxy-7a-methyl-1-oxooctahydro-1H-inden-4-yl]-3-oxopropanoyl-CoA + CoA <=> (3aS,4S,5R,7aS)-5-Hydroxy-7a-methyl-1-oxooctahydro-1H-indene-4-carboxyl-CoA + Acetyl-CoA (R13479, EC 2.3.1.16). Catalysed by acetyl-CoA acyltransferase: paaJ (Maq22A_1p33100).
  9-Carboxy-6-methyl-3,7-dioxononanoyl-CoA => Acetyl-CoA + 7-Carboxy-4-methyl-5-oxoheptanoyl-CoA. 9-Carboxy-6-methyl-3,7-dioxononanoyl-CoA + CoA <=> 7-Carboxy-4-methyl-5-oxoheptanoyl-CoA + Acetyl-CoA (R13483, EC 2.3.1.16). Catalysed by acetyl-CoA acyltransferase: paaJ.
  (25R)-3-Oxocholest-4-en-26-oyl-CoA <=> (25S)-3-Oxocholest-4-en-26-oyl-CoA (R13462, EC 5.1.99.4). Catalysed by alpha-methylacyl-CoA racemase: caiB (Maq22A_1p34035).
  5-Androstene-3,17-dione <=> Androstenedione (R09955, EC 5.3.3.1). Catalysed by steroid Delta-isomerase: Maq22A_c07735.
  3,24-Dioxocholest-4-en-26-oyl-CoA => Propanoyl-CoA + 3-Oxochol-4-en-24-oyl-CoA. 3,24-Dioxocholest-4-en-26-oyl-CoA + CoA <=> 3-Oxochol-4-en-24-oyl-CoA + Propanoyl-CoA (R13467, EC 2.3.1.16). Catalysed by acetyl-CoA acyltransferase: paaJ.
  3,22-Dioxochol-4-en-24-oyl-CoA => Acetyl-CoA + 3-Oxopregnene-20-carboxyl-CoA. 3,22-Dioxochol-4-en-24-oyl-CoA + CoA <=> 3-Oxopregnene-20-carboxyl-CoA + Acetyl-CoA (R13471, EC 2.3.1.16). Catalysed by acetyl-CoA acyltransferase: paaJ.

This pathway is Steroid degradation - Methylobacterium aquaticum.
KEGG pathway maqu00984
Class: Metabolism > Xenobiotics biodegradation and metabolism
